Organism: Paracoccidioides brasiliensis. Proteins placed by automatic annotation (unreviewed entries).

Member: deoxyhypusine monooxygenase (EC 1.14.99.29). Genes: LIA1 (PADG_05404, C1GDR8)
  [eIF5A protein]-deoxyhypusine + AH2 + O2 = [eIF5A protein]-hypusine + A + H2O [RHEA:14101]

Pathway: eIF5A hypusination (protein modification) in Paracoccidioides brasiliensis.
